RNA biosynthesis > RNA polymerase II-dependent transcription > transcription elongation > ELONGATOR transcription elongation complex > component ELP5
Durio zibethinus, MapMan bin assignment (PLAZA 5.0)

Identifier: 15.3.5.2.5
Parent bin: RNA biosynthesis > RNA polymerase II-dependent transcription > transcription elongation > ELONGATOR transcription elongation complex

Genes assigned to this bin (1):
- Duzib138G1322
